A KEGG organism pathway
Organism: Aerococcus mictus (Prokaryotes > Bacteria > Bacilli > Aerococcus)
Genes are placed on KEGG's reference pathway by orthology. The organism may not use every step.

[Reaction sequence 1]
(1) Dimethylallyl diphosphate + Isopentenyl diphosphate => Geranyl diphosphate. Dimethylallyl diphosphate + Isopentenyl diphosphate <=> Diphosphate + Geranyl diphosphate (R01658, EC 2.5.1.1). Catalysed by geranylgeranyl diphosphate synthase, type II: DBT49_0006215.
(2) Geranyl diphosphate + Isopentenyl diphosphate => trans,trans-Farnesyl diphosphate. Geranyl diphosphate + Isopentenyl diphosphate <=> Diphosphate + trans,trans-Farnesyl diphosphate (R02003, EC 2.5.1.10). Catalysed by geranylgeranyl diphosphate synthase, type II: DBT49_0006215.
(3) trans,trans-Farnesyl diphosphate + Isopentenyl diphosphate => Geranylgeranyl diphosphate. trans,trans-Farnesyl diphosphate + Isopentenyl diphosphate <=> Diphosphate + Geranylgeranyl diphosphate (R02061, EC 2.5.1.29). Catalysed by geranylgeranyl diphosphate synthase, type II: DBT49_0006215.

[Reaction sequence 2 (genes listed for only part of it)]
(1) Acetyl-CoA <=> Acetoacetyl-CoA. 2 Acetyl-CoA <=> CoA + Acetoacetyl-CoA (R00238, EC 2.3.1.9). Catalysed by acetyl-CoA C-acetyltransferase: DBT49_0004860.
(2) Acetoacetyl-CoA + Acetyl-CoA => (S)-3-Hydroxy-3-methylglutaryl-CoA. (S)-3-Hydroxy-3-methylglutaryl-CoA + CoA <=> Acetyl-CoA + H2O + Acetoacetyl-CoA (R01978, EC 2.3.3.10). Catalysed by hydroxymethylglutaryl-CoA synthase: DBT49_0002470.
(3) (S)-3-Hydroxy-3-methylglutaryl-CoA => (R)-Mevalonate. Reaction R02082. No gene is listed for this step.
(4) (R)-Mevalonate => (R)-5-Phosphomevalonate. ATP + (R)-Mevalonate <=> ADP + (R)-5-Phosphomevalonate (R02245, EC 2.7.1.36). Catalysed by mevalonate kinase: mvk (DBT49_0006490).
(5) (R)-5-Phosphomevalonate => (R)-5-Diphosphomevalonate. ATP + (R)-5-Phosphomevalonate <=> ADP + (R)-5-Diphosphomevalonate (R03245, EC 2.7.4.2). Catalysed by phosphomevalonate kinase: DBT49_0006500.
(6) (R)-5-Diphosphomevalonate => Isopentenyl diphosphate. ATP + (R)-5-Diphosphomevalonate <=> ADP + Orthophosphate + Isopentenyl diphosphate + CO2 (R01121, EC 4.1.1.33). Catalysed by diphosphomevalonate decarboxylase: mvaD (DBT49_0006495).
(7) Isopentenyl diphosphate <=> Dimethylallyl diphosphate (R01123, EC 5.3.3.2). Catalysed by isopentenyl-diphosphate Delta-isomerase: fni (DBT49_0006505).

[Further reactions]
(S)-3-Hydroxy-3-methylglutaryl-CoA <=> (R)-Mevalonate. (R)-Mevalonate + CoA + 2 NAD+ <=> (S)-3-Hydroxy-3-methylglutaryl-CoA + 2 NADH + 2 H+ (R02081, EC 1.1.1.88). Catalysed by hydroxymethylglutaryl-CoA reductase: DBT49_0002475.
4-(Cytidine 5'-diphospho)-2-C-methyl-D-erythritol => 2-Phospho-4-(cytidine 5'-diphospho)-2-C-methyl-D-erythritol. 4-(Cytidine 5'-diphospho)-2-C-methyl-D-erythritol + ATP <=> 2-Phospho-4-(cytidine 5'-diphospho)-2-C-methyl-D-erythritol + ADP (R05634, EC 2.7.1.148). Catalysed by 4-diphosphocytidyl-2-C-methyl-D-erythritol kinase: ispE (DBT49_0002185).
trans,trans-Farnesyl diphosphate => di-trans,poly-cis-Undecaprenyl diphosphate. trans,trans-Farnesyl diphosphate + 8 Isopentenyl diphosphate <=> di-trans,poly-cis-Undecaprenyl diphosphate + 8 Diphosphate (R06447, EC 2.5.1.31). Catalysed by undecaprenyl diphosphate synthase: DBT49_0004900.
S-Farnesyl protein => Protein C-terminal S-farnesyl-L-cysteine. S-Farnesyl protein + H2O <=> Protein C-terminal S-farnesyl-L-cysteine + Peptide (R09845, EC 3.4.24.84). Catalysed by STE24 endopeptidase: DBT49_0007545.

[Compounds on the reference map, across all species]
Pyruvate; Acetyl-CoA; D-Glyceraldehyde 3-phosphate; Isopentenyl diphosphate; Dimethylallyl diphosphate; Acetoacetyl-CoA; Geranyl diphosphate; Geranylgeranyl diphosphate; (S)-3-Hydroxy-3-methylglutaryl-CoA; (R)-Mevalonate; trans,trans-Farnesyl diphosphate; (R)-5-Phosphomevalonate; (2E,6E)-Farnesol; (R)-5-Diphosphomevalonate; all-trans-Hexaprenyl diphosphate; cis-1,4-Polyisoprene; 2-trans,6-trans-Farnesal; all-trans-Nonaprenyl diphosphate; all-trans-Octaprenyl diphosphate; all-trans-Heptaprenyl diphosphate; all-trans-Pentaprenyl diphosphate; Protein C-terminal S-farnesyl-L-cysteine; di-trans,poly-cis-Undecaprenyl diphosphate; Protein C-terminal S-farnesyl-L-cysteine methyl ester; Phytyl diphosphate; ditrans,polycis-Polyprenyl diphosphate; Polyprenol; 2-C-Methyl-D-erythritol 4-phosphate; 4-(Cytidine 5'-diphospho)-2-C-methyl-D-erythritol; 2-Phospho-4-(cytidine 5'-diphospho)-2-C-methyl-D-erythritol; 1-Deoxy-D-xylulose 5-phosphate; 2-C-Methyl-D-erythritol 2,4-cyclodiphosphate; 1-Hydroxy-2-methyl-2-butenyl 4-diphosphate; Isoprene; 2-cis,6-trans-Farnesyl diphosphate; all-trans-Decaprenyl diphosphate; trans,octacis-Decaprenyl diphosphate; Farnesylcysteine; 2-cis,6-cis-Farnesyl diphosphate; tritrans,heptacis-Undecaprenyl diphosphate; trans,polycis-Polyprenyl diphosphate; S-Farnesyl protein; trans,trans-Farnesyl phosphate; Isopentenyl phosphate; (R)-Mevalonate 3-phosphate; (R)-Mevalonate 3,5-bisphosphate; trans-Anhydromevalonate 5-phosphate

Name of this pathway: Terpenoid backbone biosynthesis - Aerococcus mictus
KEGG pathway amit00900
Class: Metabolism > Metabolism of terpenoids and polyketides

Terpenoids, also known as isoprenoids, are a large class of natural products consisting of isoprene (C5) units. There are two biosynthetic pathways, the mevalonate pathway and the non-mevalonate pathway or the MEP/DOXP pathway, for the terpenoid building blocks: isopentenyl diphosphate (IPP) and dimethylallyl diphosphate (DMAPP). The action of prenyltransferases then generates higher-order building blocks: geranyl diphosphate (GPP), farsenyl diphosphate (FPP), and geranylgeranyl diphosphate (GGPP), which are the precursors of monoterpenoids (C10), sesquiterpenoids (C15), and diterpenoids (C20), respectively. Condensation of these building blocks gives rise to the precursors of sterols (C30) and carotenoids (C40). The MEP/DOXP pathway is absent in higher animals and fungi, but in green plants the MEP/DOXP and mevalonate pathways co-exist in separate cellular compartments. The MEP/DOXP pathway, operating in the plastids, is responsible for the formation of essential oil monoterpenes and linalyl acetate, some sesquiterpenes, diterpenes, and carotenoids and phytol. The mevalonate pathway, operating in the cytosol, gives rise to triterpenes, sterols, and most sesquiterpenes.

[Modules complete in this genome]
C10-C20 isoprenoid biosynthesis, bacteria (M00364)

[Related pathways]
Glycolysis / Gluconeogenesis; Cysteine and methionine metabolism
